# Coenzyme metabolism > prenylquinone biosynthesis > ubiquinone biosynthesis > 4-hydroxybenzoate:polyprenyl diphosphate transferase (COQ2)

Organism: Physcomitrium patens
Source: MapMan bin assignment (MapMan store resource 542)

Genes assigned to this bin (1):
- pp3c17_13460v3.1

Identifier: 7.8.3.1
Parent bin: Coenzyme metabolism > prenylquinone biosynthesis > ubiquinone biosynthesis
